Organism: Tengunoibacter tsumagoiensis. Proteins placed by automatic annotation (unreviewed entries).

Member: UDP-glucose--hexose-1-phosphate uridylyltransferase (EC 2.7.7.12). Genes: galT (KTT_36170, A0A402A3L8)
  alpha-D-galactose 1-phosphate + UDP-alpha-D-glucose = alpha-D-glucose 1-phosphate + UDP-alpha-D-galactose [RHEA:13989]
Member: UDP-glucose 4-epimerase (EC 5.1.3.2). Genes: galE (KTT_36180, A0A402A3X5)
  UDP-alpha-D-glucose = UDP-alpha-D-galactose [RHEA:22168]

Pathway: galactose metabolism (carbohydrate metabolism) in Tengunoibacter tsumagoiensis.
